Flavobacterium_frigidarium_A8_bc54_testmultiplegenomes (TheMEMOLab/SalmonMicrobialGenomeAtlas_SMGA): Glutathione metabolism
Organism: Flavobacterium frigidarium
3 reactions and 7 genes.
The model file names no subsystems; reactions are grouped by the subsystem or pathway that their identifiers have in BiGG, VMH, KEGG or MetaCyc, so a group may be only a fragment of its pathway.

1. glutathione hydrogen peroxide oxidoreductase, EC 1.11.1.9
   Hydrogen peroxide + 2 Reduced glutathione -> 2 H2O + Oxidized glutathione  (cytosol)
   Genes: Flavobacterium_frigidarium_A8_bc54__testmultiplegenomes.RAST.CDS.3424

2. glutathione gamma glutamylaminopeptidase, EC 2.3.2.2, 3.4.19.13
   H2O + Reduced glutathione <-> L-Glutamate + Cys Gly  (cytosol)
   Genes: Flavobacterium_frigidarium_A8_bc54__testmultiplegenomes.RAST.CDS.2855 or Flavobacterium_frigidarium_A8_bc54__testmultiplegenomes.RAST.CDS.2856

3. L cysteinylglycine dipeptidase, EC 3.4.11.1, 3.4.11.2, 3.4.11.23
   H2O + Cys Gly <-> Glycine + L-Cysteine  (cytosol)
   Genes: Flavobacterium_frigidarium_A8_bc54__testmultiplegenomes.RAST.CDS.209 or (Flavobacterium_frigidarium_A8_bc54__testmultiplegenomes.RAST.CDS.1301 or Flavobacterium_frigidarium_A8_bc54__testmultiplegenomes.RAST.CDS.1302) or Flavobacterium_frigidarium_A8_bc54__testmultiplegenomes.RAST.CDS.2941

Genes: Flavobacterium_frigidarium_A8_bc54__testmultiplegenomes.RAST.CDS.3424, Flavobacterium_frigidarium_A8_bc54__testmultiplegenomes.RAST.CDS.2855, Flavobacterium_frigidarium_A8_bc54__testmultiplegenomes.RAST.CDS.2856, Flavobacterium_frigidarium_A8_bc54__testmultiplegenomes.RAST.CDS.209, Flavobacterium_frigidarium_A8_bc54__testmultiplegenomes.RAST.CDS.1301, Flavobacterium_frigidarium_A8_bc54__testmultiplegenomes.RAST.CDS.1302, Flavobacterium_frigidarium_A8_bc54__testmultiplegenomes.RAST.CDS.2941